Organism: Rattus norvegicus (translated from human by orthology)
Evidence: text mining, prediction, high-throughput screens or automatic expansion of pathway diagrams; not curated as such by hand

Text-mined or predicted regulation:
Prkce acts on [this gene product] [Sparser; PMID 19945409, 25066731]
A0A8I6APA0 induces transcription of [this gene product] [ExTRI; PMID 10612426, 23547260]
Esrrg (Estrogen-related receptor gamma) induces transcription of [this gene product] [ExTRI; PMID 14645497, 16439465]
Ncor2 induces transcription of [this gene product] [ExTRI; PMID 10612426, 9556573]
Sp1 (Transcription factor Sp1) induces transcription of [this gene product] [ExTRI; PMID 20200160, 22629304]
A0A0G2JSI8 induces transcription of [this gene product] [ExTRI, RegNetwork, TRED, DoRothEA confidence D; PMID 16527872]
A6HB98 induces transcription of [this gene product] [ExTRI; PMID 16391242]
A6IPW7 induces transcription of [this gene product] [ExTRI; PMID 11459805]
Esr2 induces transcription of [this gene product] [ExTRI, HOCOMOCO, JASPAR, ReMap, DoRothEA confidence C; PMID 23885094]
Ncoa3 induces transcription of [this gene product] [ExTRI; PMID 23547260]
Ncor1 induces transcription of [this gene product] [ExTRI; PMID 20462215]
Nr5a1 (Steroidogenic factor 1) induces transcription of [this gene product] [ExTRI; PMID 12782406]
Nrf1 induces transcription of [this gene product] [ExTRI; PMID 18794372]
Pou1f1 (Pituitary-specific positive transcription factor 1) induces transcription of [this gene product] [ExTRI; PMID 9259323]
Prdm14 regulates transcription of [this gene product] [PAZAR, DoRothEA confidence D; PMID 20953172]
Zbtb7a induces transcription of [this gene product] [ExTRI; PMID 23071095]
Transcription factors without a cited paper, each regulates transcription of [this gene product]: A0A8I5ZMQ8, Egr1, Fos, Foxa1, Gata2, Gata3, Hnf4a, Mitf, Runx1, Tal1, Tfap2c, Tp53 [PAZAR, DoRothEA confidence D]; A6ILF7, Hnf1b, Kmt2a [ReMap, DoRothEA confidence D]

Target: A6JL20
Identifier: A6JL20